Organism: Clostridium chromiireducens. Proteins placed by automatic annotation (unreviewed entries).

Sub-pathway: spermidine from putrescine
Step 1 of 1: spermidine synthase (EC 2.5.1.16). Genes: speE (CLCHR_27100, A0A1V4IN24)
  S-adenosyl 3-(methylsulfanyl)propylamine + putrescine = S-methyl-5'-thioadenosine + spermidine + H(+) [RHEA:12721]

Pathway: spermidine biosynthesis (amine and polyamine biosynthesis) in Clostridium chromiireducens.
